Organism: Mycolicibacterium vulneris. Proteins placed by automatic annotation (unreviewed entries).

Sub-pathway: dimethylallyl diphosphate from (2E)-4-hydroxy-3-methylbutenyl diphosphate
Step 1 of 1: 4-hydroxy-3-methylbut-2-enyl diphosphate reductase (EC 1.17.7.4). Genes: ispH (B8W69_22360, A0A1X2KQP7)
  dimethylallyl diphosphate + 2 oxidized [2Fe-2S]-[ferredoxin] + H2O = (2E)-4-hydroxy-3-methylbut-2-enyl diphosphate + 2 reduced [2Fe-2S]-[ferredoxin] + 2 H(+) [RHEA:24825]
  isopentenyl diphosphate + 2 oxidized [2Fe-2S]-[ferredoxin] + H2O = (2E)-4-hydroxy-3-methylbut-2-enyl diphosphate + 2 reduced [2Fe-2S]-[ferredoxin] + 2 H(+) [RHEA:24488]

Pathway: dimethylallyl diphosphate biosynthesis (isoprenoid biosynthesis) in Mycolicibacterium vulneris.
